A KEGG organism pathway
Organism: Sagittula stellata (Prokaryotes > Bacteria > Alphaproteobacteria > Sagittula)
Genes are placed on KEGG's reference pathway by orthology. The organism may not use every step.
Only part of this genome's gene assignments is listed here.

Reactions
  UDP-alpha-D-galactose <=> UDP-glucose. UDP-glucose <=> UDP-alpha-D-galactose (R00291, EC 5.1.3.2). Catalysed by UDP-glucose 4-epimerase: galE (ABFK29_02850).
  D-Tagatose 6-phosphate <=> D-Tagatose 1,6-bisphosphate. D-Tagatose 6-phosphate + ATP <=> D-Tagatose 1,6-bisphosphate + ADP (R03236, EC 2.7.1.11). Catalysed by 6-phosphofructokinase 2: ABFK29_01270.
  D-Tagatose 6-phosphate <=> D-Tagatose 1,6-bisphosphate. CTP + D-Tagatose 6-phosphate <=> CDP + D-Tagatose 1,6-bisphosphate (R03237, EC 2.7.1.11). Catalysed by 6-phosphofructokinase 2: ABFK29_01270.
  D-Tagatose 6-phosphate <=> D-Tagatose 1,6-bisphosphate. UTP + D-Tagatose 6-phosphate <=> UDP + D-Tagatose 1,6-bisphosphate (R03238, EC 2.7.1.11). Catalysed by 6-phosphofructokinase 2: ABFK29_01270.
  D-Tagatose 6-phosphate <=> D-Tagatose 1,6-bisphosphate. ITP + D-Tagatose 6-phosphate <=> IDP + D-Tagatose 1,6-bisphosphate (R03239, EC 2.7.1.11). Catalysed by 6-phosphofructokinase 2: ABFK29_01270.
  Sucrose => D-Glucose + D-Fructose. Sucrose + H2O <=> D-Fructose + D-Glucose (R00801, EC 3.2.1.10, 3.2.1.20). Catalysed by oligo-1,6-glucosidase: ABFK29_24235; alpha-glucosidase: ABFK29_13515.
  D-Glucose 1-phosphate <=> UDP-glucose. UTP + D-Glucose 1-phosphate <=> Diphosphate + UDP-glucose (R00289, EC 2.7.7.9). Catalysed by UTP--glucose-1-phosphate uridylyltransferase: galU (ABFK29_02855).

Name of this pathway: Galactose metabolism - Sagittula stellata
KEGG pathway sstl00052
Class: Metabolism > Carbohydrate metabolism

Modules complete in this genome
  Galactonate degradation, De Ley-Doudoroff pathway, galactonate => glycerate-3P (M00552)
